L-tryptophan biosynthesis in Limnobaculum zhutongyuii

Class: Amino-acid biosynthesis. Proteins placed by automatic annotation (unreviewed entries).

Sub-pathway: L-tryptophan from chorismate
Step 1 of 5: anthranilate synthase (EC 4.1.3.27). Genes: EKN56_08650 (A0A411WJU9)
  chorismate + L-glutamine = anthranilate + pyruvate + L-glutamate + H(+) [RHEA:21732]
Step 2 of 5: anthranilate phosphoribosyltransferase (EC 2.4.2.18). Genes: trpD (EKN56_08660, A0A411WRU3)
  N-(5-phospho-beta-D-ribosyl)anthranilate + diphosphate = 5-phospho-alpha-D-ribose 1-diphosphate + anthranilate [RHEA:11768]
Step 4 of 5: indole-3-glycerol-phosphate synthase (EC 4.1.1.48); phosphoribosylanthranilate isomerase (EC 5.3.1.24). Genes: trpF (EKN56_08665, A0A411WR35)
  1-(2-carboxyphenylamino)-1-deoxy-D-ribulose 5-phosphate + H(+) = (1S,2R)-1-C-(indol-3-yl)glycerol 3-phosphate + CO2 + H2O [RHEA:23476]
  N-(5-phospho-beta-D-ribosyl)anthranilate = 1-(2-carboxyphenylamino)-1-deoxy-D-ribulose 5-phosphate [RHEA:21540]
Step 5 of 5: tryptophan synthase (EC 4.2.1.20). Genes: trpB (EKN56_08670, A0A411WJX2), trpA (EKN56_08675, A0A411WJY3)
  (1S,2R)-1-C-(indol-3-yl)glycerol 3-phosphate + L-serine = D-glyceraldehyde 3-phosphate + L-tryptophan + H2O [RHEA:10532]
